Ligand: C3
Organism: Canis lupus familiaris

Receptors in cell-cell communication lists:
C3AR1: listed by ConnectomeDB2025; inferred from the human pair; PMID 11342658, 20527893
C5AR2: listed by ConnectomeDB2025; inferred from the human pair; PMID 11773063
ITGAM: listed by ConnectomeDB2025; inferred from the human pair; PMID 4062888
ITGAX: listed by ConnectomeDB2025; inferred from the human pair; PMID 4062888
ITGB2: listed by ConnectomeDB2025; inferred from the human pair; PMID 4062888
LRP1: listed by ConnectomeDB2025; inferred from the human pair; PMID 10608878
NRP1: listed by ConnectomeDB2025; inferred from the human pair; PMID 31572401